A KEGG organism pathway
Organism: Equus przewalskii (Przewalski's horse) (Eukaryotes > Animals > Mammals > Perissodactyla)
The steps and any description are KEGG's general ones. This genome's genes are matched to them by orthology.

Interactions and regulation (reference wiring, genes placed by orthology)
  Key: -> activation, -| inhibition, => induced expression, =| repressed expression, --- binding, -+- dissociation, ..> indirect effect, -/- lost interaction, ... state change.
  TNF -> TNFRSF1A; TNFRSF1B
  TNFRSF1A -> TRADD
  TRADD -> TRAF2
  TRAF2 -> MTOR; MAPK8/MAPK10/MAPK9; CHUK/IKBKB/IKBKG (indirect effect)
  MTOR -| IRS1/IRS4/103555632 [IRS3]
  CHUK/IKBKB/IKBKG phosphorylates NFKBIB/NFKBIA/NFKBIE
  CHUK/IKBKB/IKBKG -| IRS1/IRS4/103555632 [IRS3] (phosphorylation)
  MAPK8/MAPK10/MAPK9 -| IRS1/IRS4/103555632 [IRS3] (phosphorylation)
  TNFRSF1B -> TRAF2
  NFKB1/RELA -+- NFKBIB/NFKBIA/NFKBIE
  NFKB1/RELA => SOCS3
  SOCS3 -| IRS1/IRS4/103555632 [IRS3]; LEPR; JAK2
  LEPR -> JAK2
  LEPR -> PPARA (indirect effect)
  JAK2 -> STAT3; PTPN11/103558567 [PTPN11] (phosphorylation)
  STAT3 => SOCS3; POMC; CPT1A/CPT1B/CPT1C
  STAT3 =| PPARGC1A; AGRP; NPY
  CPT1A/CPT1B/CPT1C is linked to ACSL1 group (ACSL1, ACSL5, ACSL6, ACSL4, ACSL3, ACSBG1) via Acyl-CoA
  ACSL1 group is linked to Fatty acid (relation type not given)
  PPARA => CPT1A/CPT1B/CPT1C
  PPARA is linked to Long-chain fatty acid (relation type not given)
  PRKCQ -> CHUK/IKBKB/IKBKG; MAPK8/MAPK10/MAPK9
  PRKCQ is linked to Diacylglycerol (relation type not given)
  AKT2/AKT1/AKT3 is linked to N-Acylsphingosine (relation type not given)
  CD36 is linked to Fatty acid (relation type not given)
  LEP -> LEPR
  ADIPOQ -> ADIPOR1/ADIPOR2
  ADIPOR1/ADIPOR2 -> PPARA (indirect effect)
  ADIPOR1/ADIPOR2 --- APPL1
  Calcium cation -> CAMKK2
  CAMKK2 -> PRKAA1 group (PRKAA1, PRKAA2, PRKAB1, PRKAB2, PRKAG1, PRKAG2, PRKAG3) (phosphorylation)
  PRKAA1 group -> SLC2A4/SLC2A1 (indirect effect)
  PRKAA1 group -| PCK1/PCK2; G6PC1/G6PC2/G6PC3 (indirect effect)
  PRKAA1 group -| ACACB (phosphorylation)
  ACACB is linked to CPT1A/CPT1B/CPT1C via Malonyl-CoA
  RXRA/RXRB/RXRG is linked to 9-cis-Retinoic acid (relation type not given)

Genes
  TNF (103562469): tumor necrosis factor [K03156]
  TNFRSF1A (103546993): TNF receptor superfamily member 1A [K03158]
  TRADD (103542683): TNFRSF1A associated via death domain [K03171]
  TNFRSF1B (103552189): TNF receptor superfamily member 1B [K05141]
  TRAF2 (103567822): TNF receptor associated factor 2 [K03173; EC 2.3.2.27]
  MTOR (103552237): mechanistic target of rapamycin [K07203; EC 2.7.11.1]
  MAPK8 (103549414): mitogen-activated protein kinase 8 [K04440; EC 2.7.11.24]
  MAPK10 (103553980): mitogen-activated protein kinase 10 [K04440; EC 2.7.11.24]
  MAPK9 (103567629): mitogen-activated protein kinase 9 [K04440; EC 2.7.11.24]
  CHUK (103567228): conserved helix-loop-helix ubiquitous kinase [K04467; EC 2.7.11.10]
  IKBKB (103562903): inhibitor of nuclear factor kappa [K07209; EC 2.7.11.10]
  IKBKG (103543979): NF-kappa-B essential modulator-like [K07210]
  NFKBIA (103546400): NFKB inhibitor alpha [K04734]
  NFKBIB (103564558): NFKB inhibitor beta [K02581]
  NFKBIE (103564900): NFKB inhibitor epsilon [K05872]
  NFKB1 (103556719): nuclear factor kappa [K02580]
  RELA (103543692): RELA proto-oncogene, NF-kB subunit [K04735]
  SOCS3 (103554055): suppressor of cytokine signaling 3 [K04696]
  IRS1 (103547143): insulin receptor substrate 1 [K16172]
  103555632: insulin receptor substrate 1-like [K17445]
  IRS4 (103545515): insulin receptor substrate 4 [K17446]
  AKT2 (103560497): AKT serine/threonine kinase 2 [K04456; EC 2.7.11.1]
  AKT1 (103540249): AKT serine/threonine kinase 1 [K04456; EC 2.7.11.1]
  AKT3 (103555421): AKT serine/threonine kinase 3 [K04456; EC 2.7.11.1]
  CD36 (103562348): CD36 molecule [K06259]
  ACSL1 (103549135): acyl-CoA synthetase long-chain family member 1 [K01897; EC 6.2.1.3]
  ACSL5 (103564073): acyl-CoA synthetase long-chain family member 5 [K01897; EC 6.2.1.3]
  ACSL6 (103556573): acyl-CoA synthetase long-chain family member 6 [K01897; EC 6.2.1.3]
  ACSL4 (103541399): long-chain-fatty-acid--CoA ligase 4 [K01897; EC 6.2.1.3]
  ACSL3 (103557797): acyl-CoA synthetase long-chain family member 3 [K01897; EC 6.2.1.3]
  ACSBG1 (103559288): acyl-CoA synthetase bubblegum family member 1 [K15013; EC 6.2.1.3]
  PRKCQ (103557074): protein kinase [K18052; EC 2.7.11.13]
  LEP (103542787): leptin [K05424]
  LEPR (103565964): leptin receptor [K05062]
  JAK2 (103554269): Janus kinase 2 [K04447; EC 2.7.10.2]
  STAT3 (103550364): signal transducer and activator of transcription 3 [K04692]
  POMC (103547816): proopiomelanocortin [K05228]
  AGRP (103542470): agouti related neuropeptide [K05231]
  NPY (103549012): neuropeptide Y [K05232]
  PPARGC1A (103546738): PPARG coactivator 1 alpha [K07202]
  PCK1 (103547049): phosphoenolpyruvate carboxykinase 1 [K01596; EC 4.1.1.32]
  PCK2 (103564017): phosphoenolpyruvate carboxykinase 2, mitochondrial [K01596; EC 4.1.1.32]
  G6PC1 (103550338): glucose-6-phosphatase catalytic subunit [K01084; EC 3.1.3.9]
  G6PC2 (103567666): glucose-6-phosphatase catalytic subunit 2 [K01084; EC 3.1.3.9]
  G6PC3 (103551197): glucose-6-phosphatase catalytic subunit 3 [K01084; EC 3.1.3.9]
  PTPN11 (103557133): protein tyrosine phosphatase, non-receptor type 11 [K07293; EC 3.1.3.48]
  103558567: tyrosine-protein phosphatase non-receptor type 11-like [K07293; EC 3.1.3.48]
  PPARA (103560108): peroxisome proliferator activated receptor alpha [K07294]
  RXRA (103542697): retinoid X receptor alpha [K08524]
  RXRB (103541179): retinoid X receptor beta [K08525]
  RXRG (103547339): retinoid X receptor gamma [K08526]
  ADIPOQ (103541667): adiponectin, C1Q and collagen domain containing [K07296]
  ADIPOR1 (103555114): adiponectin receptor 1 [K07297]
  ADIPOR2 (103560836): adiponectin receptor 2 [K07297]
  APPL1 (103547870): DCC-interacting protein 13-alpha isoform X1 [K08733]
  CAMKK2 (103541408): calcium/calmodulin dependent protein kinase kinase 2 [K07359; EC 2.7.11.17]
  PRKAA1 (103555108): protein kinase AMP-activated catalytic subunit alpha 1 [K07198; EC 2.7.11.31]
  PRKAA2 (103543478): 5'-AMP-activated protein kinase catalytic subunit alpha-2 [K07198; EC 2.7.11.31]
  PRKAB1 (103540717): protein kinase AMP-activated non-catalytic subunit beta 1 [K07199]
  PRKAB2 (103542394): protein kinase AMP-activated non-catalytic subunit beta 2 [K07199]
  PRKAG1 (103552223): protein kinase AMP-activated non-catalytic subunit gamma 1 [K07200]
  PRKAG2 (103560519): 5'-AMP-activated protein kinase subunit gamma-2 [K07200]
  PRKAG3 (103567915): protein kinase AMP-activated non-catalytic subunit gamma 3 [K07200]
  ACACB (103551425): acetyl-CoA carboxylase beta [K01946; EC 6.4.1.2, 6.3.4.14, 2.1.3.15]
  CPT1A (103551279): carnitine palmitoyltransferase 1A [K08765; EC 2.3.1.21]
  CPT1B (103564749): carnitine palmitoyltransferase 1B [K19523; EC 2.3.1.21]
  CPT1C (103544662): carnitine palmitoyltransferase 1C [K19524; EC 2.3.1.21]
  SLC2A1 (103563236): solute carrier family 2 member 1 [K07299]
  SLC2A4 (103557737): solute carrier family 2 member 4 [K07191]

Compounds on the reference map, across all species
Acyl-CoA; Calcium cation; Malonyl-CoA; Fatty acid; Diacylglycerol; N-Acylsphingosine; Long-chain fatty acid; 9-cis-Retinoic acid

Name of this pathway: Adipocytokine signaling pathway - Equus przewalskii (Przewalski's horse)
KEGG pathway epz04920
Class: Organismal Systems > Endocrine system

Increased adipocyte volume and number are positively correlated with leptin production, and negatively correlated with production of adiponectin. Leptin is an important regulator of energy intake and metabolic rate primarily by acting at hypothalamic nuclei. Leptin exerts its anorectic effects by modulating the levels of neuropeptides such as NPY, AGRP, and alpha-MSH. This leptin action is through the JAK kinase, STAT3 phosphorylation, and nuclear transcriptional effect. Adiponectin lowers plasma glucose and FFAs. These effects are partly accounted for by adiponectin-induced AMPK activation, which in turn stimulates skeletal muscle fatty acid oxidation and glucose uptake. Furthermore, activation of AMPK by adiponectin suppresses endogenous glucose production, concomitantly with inhibition of PEPCK and G6Pase expression. The proinflammatory cytokine TNFalpha has been implicated as a link between obesity and insulin resistance. TNFalpha interferes with early steps of insulin signaling. Several data have shown that TNFalpha inhibits IRS1 tyrosine phosphorylation by promoting its serine phosphorylation. Among the serine/threonine kinases activated by TNFalpha, JNK, mTOR and IKK have been shown to be involved in this phosphorylation.

Related pathways
  MAPK signaling pathway; Insulin signaling pathway
